# SNARE interactions in vesicular transport - Apaloderma vittatum (bar-tailed trogon)
KEGG pathway avit04130
Organism: Apaloderma vittatum (bar-tailed trogon) (Eukaryotes > Animals > Birds > other Telluraves)
Projected from a reference pathway through KEGG orthologs, so not all of it need apply to this organism.
Class: Genetic Information Processing > Folding, sorting and degradation

Interactions and regulation (reference wiring, genes placed by orthology):
  VAMP2/104269364 [VAMP3] activates the complex of SNAP23 + STX1A/STX2.
  VAMP4 activates the complex of SNAP23 + STX1A/STX2.
  VAMP4 activates the complex of STX16 + STX6 + VTI1B.
  BET1L activates the complex of SEC22B + GOSR2.
  SEC22B activates the complex of BNIP1 + USE1 + STX18.

Genes:
  STX11 (104267523): syntaxin-11 [K08487]
  STX17 (104268259): syntaxin-17 [K08491]
  STX18 (104268335): syntaxin-18 [K08492]
  BNIP1 (104268707): vesicle transport protein SEC20 [K08497]
  STX16 (104269031): syntaxin-16 [K08489]
  104269364: vesicle-associated membrane protein 3 [K13505]
  VAMP2 (104269685): vesicle-associated membrane protein 2 [K13504]
  SEC22B (104270039): vesicle-trafficking protein SEC22b [K08517]
  BET1L (104270043): LOW QUALITY PROTEIN: BET1-like protein [K08504]
  SNAP23 (104270200): synaptosomal-associated protein 23 isoform X1 [K08508]
  VAMP7 (104271875): vesicle-associated membrane protein 7 isoform X1 [K08515]
  STX2 (104273006): syntaxin-2 isoform X1 [K08486]
  SNAP29 (104273446): synaptosomal-associated protein 29 [K08509]
  STX19 (104273749): syntaxin-19 [K08487]
  STX7 (104274999): syntaxin-7 [K08488]
  STX1A (104275320): syntaxin-1A [K04560]
  VTI1B (104275763): vesicle transport through interaction with t-SNAREs homolog 1B [K08493]
  VAMP4 (104275841): vesicle-associated membrane protein 4 [K08513]
  GOSR2 (104275930): Golgi SNAP receptor complex member 2 [K08496]
  GOSR1 (104280563): Golgi SNAP receptor complex member 1 [K08495]
  USE1 (104280586): vesicle transport protein USE1 [K08507]
  STX6 (104281151): syntaxin-6 [K08498]
  STX8 (104281167): syntaxin-8 [K08501]
